# Mucin type O-glycan biosynthesis - Salmo salar (Atlantic salmon)
KEGG pathway sasa00512
Organism: Salmo salar (Atlantic salmon) (Eukaryotes > Animals > Fishes > other Teleostei)
Projected from a reference pathway through KEGG orthologs, so not all of it need apply to this organism.
Class: Metabolism > Glycan biosynthesis and metabolism

## O-glycan biosynthesis, mucin type core (module M00056, partly present)
Step 1: [Protein]-L-serine + UDP-N-acetyl-D-galactosamine => Tn antigen. UDP-N-acetyl-D-galactosamine + [Protein]-L-serine <=> UDP + Tn antigen (R05907, EC 2.4.1.41). Catalysed by polypeptide N-acetylgalactosaminyltransferase: galt2 (100380404), galnt6 (100380735), 106561363, 106561365, 106561452, 106562107, 106564357, 106566716, galnt10 (106567995), 106568205, 106570445, 106570446, galnt14 (106571428), 106572703, 106573212, 106576267, 106576268, 106579603, 106580456, 106581212, galnt3 (106581795), galnt5 (106581818), 106581824, 106585080, 106586166, 106586169, 106586200, 106587200, galnt15 (106588874), 106588954, galnt12 (106588955), galnt2 (106589660), 106590430, 106593364, 106598688, 106602388, galntl6 (106602390), 106603494, 106607829, 106609389, 106609390, 106609391, 106609392, 106610172, 106610173, 106612816.
Step 2: Tn antigen => Thomsen-Friedenreich antigen. UDP-D-galactose + Tn antigen <=> UDP + Thomsen-Friedenreich antigen (R05908, EC 2.4.1.122). Catalysed by glycoprotein-N-acetylgalactosamine 3-beta-galactosyltransferase: c1galt1lb (106565526), 106567039, 106570288, 106572688, 106588683, 106601608, 106606712.
Step 3: Thomsen-Friedenreich antigen => (Gal)1 (GalNAc)1 (GlcNAc)1 (Ser/Thr)1. UDP-N-acetyl-D-glucosamine + Thomsen-Friedenreich antigen <=> UDP + G00025 (R05912, EC 2.4.1.102). Catalysed by beta-1,3-galactosyl-O-glycosyl-glycoprotein beta-1,6-N-acetylglucosaminyltransferase: gcnt1 (106585626); N-acetylglucosaminyltransferase 3, mucin type: 106564966, gcnt3 (106584847).
Step 4: From the product of step 1: Tn antigen => (GalNAc)1 (GlcNAc)1 (Ser/Thr)1. Reaction R05909. No gene is listed for this step.
Step 5: (GalNAc)1 (GlcNAc)1 (Ser/Thr)1 => (GalNAc)1 (GlcNAc)2 (Ser/Thr)1. UDP-N-acetyl-D-glucosamine + G00028 <=> UDP + G00029 (R05915, EC 2.4.1.148). Catalysed by N-acetylglucosaminyltransferase 3, mucin type: 106564966, gcnt3.
Step 6: From the product of step 1: Tn antigen => (GalNAc)1 (GlcNAc)1 (Ser/Thr)1. UDP-N-acetyl-D-glucosamine + Tn antigen <=> UDP + G00031 (R05910, EC 2.4.1.102). Catalysed by beta-1,3-galactosyl-O-glycosyl-glycoprotein beta-1,6-N-acetylglucosaminyltransferase: gcnt1.

## Further reactions
- Tn antigen => Sialyl-Tn antigen. CMP-N-acetylneuraminate + Tn antigen <=> CMP + Sialyl-Tn antigen (R05911, EC 2.4.3.3). Catalysed by alpha-N-acetylgalactosaminide alpha-2,6-sialyltransferase (sialyltransferase 7A): 106570212, 106589847.
- Thomsen-Friedenreich antigen => Sialyl T antigen. CMP-N-acetylneuraminate + Thomsen-Friedenreich antigen <=> CMP + Sialyl T antigen (R05913, EC 2.4.3.4). Catalysed by beta-galactoside alpha-2,3-sialyltransferase (sialyltransferase 4A): 106570220, 106588596; beta-galactoside alpha-2,3-sialyltransferase (sialyltransferase 4B): st3gal2 (106560858), 106573711.
- Sialyl T antigen => (Gal)1 (GalNAc)1 (Neu5Ac)2 (Ser/Thr)1. CMP-N-acetylneuraminate + Sialyl T antigen <=> CMP + G00027 (R05914, EC 2.4.3.3, 2.4.3.7). Catalysed by N-acetylgalactosaminide alpha-2,6-sialyltransferase (sialyltransferase 7C): 106569362, st6galnac3 (106591001); N-acetylgalactosaminide alpha-2,6-sialyltransferase (sialyltransferase 7D): st6galnac4 (100196729); alpha-N-acetylgalactosaminide alpha-2,6-sialyltransferase (sialyltransferase 7A): 106570212, 106589847; alpha-N-acetylgalactosaminide alpha-2,6-sialyltransferase (sialyltransferase 7B): 106589898, 106601434, st6galnac2 (106601522), st6galnac (106611954).
- Thomsen-Friedenreich antigen => (Gal)1 (GalNAc)1 (Neu5Ac)1 (Ser/Thr)1. CMP-N-acetylneuraminate + Thomsen-Friedenreich antigen <=> CMP + G10794 (R12704, EC 2.4.3.3). Catalysed by alpha-N-acetylgalactosaminide alpha-2,6-sialyltransferase (sialyltransferase 7A): 106570212, 106589847; alpha-N-acetylgalactosaminide alpha-2,6-sialyltransferase (sialyltransferase 7B): 106589898, 106601434, st6galnac2, st6galnac.
- Thomsen-Friedenreich antigen => (Gal)1 (GalNAc)1 (GlcNAc)1 (Ser/Thr)1. UDP-N-acetyl-D-glucosamine + Thomsen-Friedenreich antigen <=> UDP + G13153 (R12705). Catalysed by beta-1,3-N-acetylglucosaminyltransferase 3: b3gnt3 (106573871), 106578060, 106613654.
- (GalNAc)1 (GlcNAc)1 (Ser/Thr)1 => (Gal)1 (GalNAc)1 (GlcNAc)1 (Ser/Thr)1. UDP-D-galactose + G00031 <=> UDP + G00032 (R07628, EC 2.4.1.-). Catalysed by beta-1,4-galactosyltransferase 5: b4galt5 (106566571).
